Organism: Mus musculus (translated from human by orthology)
Evidence: text mining, prediction, high-throughput screens or automatic expansion of pathway diagrams; not curated as such by hand

Text-mined or predicted regulation:
Tbpl2 (TATA box-binding protein-like 2) induces transcription of [this gene product] [ExTRI; PMID 19351825, 19932085]
Ssrp1 (FACT complex subunit SSRP1) induces transcription of [this gene product] [ExTRI; PMID 23803610]
Transcription factors without a cited paper, each regulates transcription of [this gene product]: Atf7, Cebpd, Creb3, Esrra, Etv1, Foxj2, Gm28047, Hinfp, Hoxa9, Irf1, Klf1, Klf13, Nr1h2, Nr5a2, Smad5, Znf592 [ReMap, DoRothEA confidence D]; Bcl3, Ep300, Nfya [ENCODE-proximal]; Cebpa, Ctcf, Ets1, Foxp1, Gata3, Spi1, Tfap2c [PAZAR, DoRothEA confidence D]; Foxa1, Stat1 [ENCODE-proximal, PAZAR, DoRothEA confidence D]; Foxk2 [JASPAR, ReMap, DoRothEA confidence C]; Mitf [ARACNe-GTEx, PAZAR, DoRothEA confidence D]; Nfyb [ENCODE-proximal, JASPAR, ReMap, DoRothEA confidence C]; Stat5a [ARACNe-GTEx, ReMap, DoRothEA confidence C]

Target: Txnip
Identifier: Q8BG60
Protein name: Thioredoxin-interacting protein